Organism: Physcomitrium patens
Source: MapMan bin assignment (PLAZA 5.0)

Genes assigned to this bin (3):
- LOC112291611 (SH3 domain-containing protein 2)
- LOC112293770 (SH3 domain-containing protein 2)
- LOC112279217 (SH3 domain-containing protein 2)

MapMan bin: Vesicle trafficking > endocytic trafficking > ESCRT-mediated sorting > ESCRT-I complex > auxiliary VPS23-interacting component SH3P2
Identifier: 22.4.1.1.4
Parent bin: Vesicle trafficking > endocytic trafficking > ESCRT-mediated sorting > ESCRT-I complex
